AGORA2 Brachyspira aalborgi PC5538III lc: Glycine, serine, alanine, and threonine metabolism
Organism: Brachyspira aalborgi PC5538III lc
14 reactions and 11 genes.

1. aspartate kinase, irreversible (ASPKi)
   L-aspartate + ATP → 4-Phospho-L-aspartate + ADP  (cytosol)
   Genes: Brachyspira_aalborgi_PC5538III_lc__.RAST.CDS.1387

2. aspartate-semialdehyde dehydrogenase (ASAD), EC 1.2.1.11
   L-Aspartate 4-semialdehyde + NADP+ + phosphate ⇌ 4-Phospho-L-aspartate + H+ + NADPH  (cytosol)
   Genes: Brachyspira_aalborgi_PC5538III_lc__.RAST.CDS.1310

3. Choline sulfate sulfohydrolase (CHOLSH), EC 3.1.6.6
   Choline sulfate + H2O → Choline + H+ + sulfate  (cytosol)
   Genes: Brachyspira_aalborgi_PC5538III_lc__.RAST.CDS.2331

4. homoserine dehydrogenase (NADH) (HSDx), EC 1.1.1.3
   L-homoserine + NAD+ ⇌ L-Aspartate 4-semialdehyde + H+ + NADH  (cytosol)
   Genes: Brachyspira_aalborgi_PC5538III_lc__.RAST.CDS.504

5. homoserine dehydrogenase (NADPH) (HSDy), EC 1.1.1.3
   L-homoserine + NADP+ ⇌ L-Aspartate 4-semialdehyde + H+ + NADPH  (cytosol)
   Genes: Brachyspira_aalborgi_PC5538III_lc__.RAST.CDS.504

6. homoserine kinase (HSK), EC 2.7.1.39
   ATP + L-homoserine → ADP + H+ + O-phosphonato-L-homoserine(2-)  (cytosol)
   Genes: Brachyspira_aalborgi_PC5538III_lc__.RAST.CDS.269

7. Threonine Synthase (THRS), EC 4.2.3.1
   H2O + O-phosphonato-L-homoserine(2-) → phosphate + L-threonine  (cytosol)
   Genes: Brachyspira_aalborgi_PC5538III_lc__.RAST.CDS.575

8. L-Threonine Deaminase (THRD_L), EC 4.3.1.19
   L-threonine → 2-Oxobutanoate + Ammonium  (cytosol)
   Genes: Brachyspira_aalborgi_PC5538III_lc__.RAST.CDS.235

9. 3-Phospho-D-glycerateNAD+ 2-oxidoreductase (PGCDr), EC 1.1.1.95
   3-Phospho-D-glycerate + NAD+ ⇌ 3-phosphonatooxypyruvate(3-) + H+ + NADH  (cytosol)
   Genes: Brachyspira_aalborgi_PC5538III_lc__.RAST.CDS.958

10. Phosphoserine Phosphatase (L-Serine) (PSP_L), EC 3.1.3.3
   H2O + O-Phospho-L-serine → phosphate + L-serine  (cytosol)
   Genes: Brachyspira_aalborgi_PC5538III_lc__.RAST.CDS.959 or Brachyspira_aalborgi_PC5538III_lc__.RAST.CDS.253

11. Glycine Hydroxymethyltransferase, Reversible (GHMT2r), EC 2.1.2.1
   L-serine + 5,6,7,8-Tetrahydrofolate ⇌ Glycine + H2O + 5,10-Methylenetetrahydrofolate  (cytosol)
   Genes: Brachyspira_aalborgi_PC5538III_lc__.RAST.CDS.452

12. Glycine N-Methyltransferase (GNMT), EC 2.1.1.156, 2.1.1.162, 2.1.1.20
   S-Adenosyl-L-methionine + Glycine → S-Adenosyl-L-homocysteine + H+ + Sarcosine  (cytosol)

13. S-adenosyl-L-methionine:sarcosine N-methyltransferase (SARCSMT)
   S-Adenosyl-L-methionine + Sarcosine → S-Adenosyl-L-homocysteine + N,N-dimethylglycine + H+  (cytosol)

14. S-adenosyl-L-methionine:N,N-dimethylglycine N-methyltransferase (DMGLYMT)
   S-Adenosyl-L-methionine + N,N-dimethylglycine → S-Adenosyl-L-homocysteine + glycine betaine + H+  (cytosol)